Pathway: Biosynthesis of siderophore group nonribosomal peptides - Azospirillum argentinense
KEGG pathway aare01053
Organism: Azospirillum argentinense (Prokaryotes > Bacteria > Alphaproteobacteria > Azospirillum)
Genes are placed on KEGG's reference pathway by orthology. The organism may not use every step.
Class: Metabolism > Metabolism of terpenoids and polyketides

Reactions
- Chorismate <=> Isochorismate (R01717, EC 5.4.4.2). Catalysed by isochorismate synthase: D3093_24690.
- Isochorismate => (2S,3S)-2,3-Dihydro-2,3-dihydroxybenzoate. Isochorismate + H2O <=> (2S,3S)-2,3-Dihydro-2,3-dihydroxybenzoate + Pyruvate (R03037, EC 3.3.2.1). Catalysed by bifunctional isochorismate lyase / aryl carrier protein: D3093_24680.
- (2S,3S)-2,3-Dihydro-2,3-dihydroxybenzoate => 2,3-Dihydroxybenzoate. (2S,3S)-2,3-Dihydro-2,3-dihydroxybenzoate + NAD+ <=> 2,3-Dihydroxybenzoate + NADH + H+ (R01505, EC 1.3.1.28). Catalysed by 2,3-dihydro-2,3-dihydroxybenzoate dehydrogenase: D3093_24675.
- 2,3-Dihydroxybenzoate => Enterochelin. 6 ATP + 3 2,3-Dihydroxybenzoate + 3 L-Serine <=> Enterochelin + 6 AMP + 6 Diphosphate (R07644, EC 6.3.2.14). Catalysed by bifunctional isochorismate lyase / aryl carrier protein: D3093_24680; 2,3-dihydroxybenzoate---[aryl-carrier protein] ligase: D3093_24685.
